MapMan bin: RNA biosynthesis > RNA polymerase II-dependent transcription > transcription co-activation > SAGA complex > DUB histone deubiquitinating module
Species: Solanum tuberosum
Database: MapMan bin assignment (PLAZA 5.0)
Identifier: 15.3.4.3.2
Parent bin: RNA biosynthesis > RNA polymerase II-dependent transcription > transcription co-activation > SAGA complex
Child terms with annotated genes: RNA biosynthesis > RNA polymerase II-dependent transcription > transcription co-activation > SAGA complex > DUB histone deubiquitinating module > component SGF11 (1); RNA biosynthesis > RNA polymerase II-dependent transcription > transcription co-activation > SAGA complex > DUB histone deubiquitinating module > component UBP22 (1); RNA biosynthesis > RNA polymerase II-dependent transcription > transcription co-activation > SAGA complex > DUB histone deubiquitinating module > component SUS1/ENY2 (1)

RNA biosynthesis > RNA polymerase II-dependent transcription > transcription co-activation > SAGA complex > DUB histone deubiquitinating module > component SGF11 (1):
- LOC102594127 (ataxin-7-like protein 3)

RNA biosynthesis > RNA polymerase II-dependent transcription > transcription co-activation > SAGA complex > DUB histone deubiquitinating module > component UBP22 (1):
- PGSC0003DMG400014785

RNA biosynthesis > RNA polymerase II-dependent transcription > transcription co-activation > SAGA complex > DUB histone deubiquitinating module > component SUS1/ENY2 (1):
- LOC102602973 (transcription and mRNA export factor SUS1)
